Pyrimidine metabolism - Syntrophotalea carbinolica
KEGG pathway pca00240
Organism: Syntrophotalea carbinolica (Prokaryotes > Bacteria > Thermodesulfobacteriota > Syntrophotalea)
The steps and any description are KEGG's general ones. This genome's genes are matched to them by orthology.
Class: Metabolism > Nucleotide metabolism

[Pyrimidine ribonucleotide biosynthesis, UMP => UDP/UTP,CDP/CTP (module M00052, complete in this genome)]
Step 1: UMP <=> UDP. ATP + UMP <=> ADP + UDP (R00158, EC 2.7.4.22). Catalysed by uridylate kinase: pyrH (Pcar_1919).
Step 2: UDP <=> UTP. ATP + UDP <=> ADP + UTP (R00156, EC 2.7.4.6). Catalysed by nucleoside-diphosphate kinase: ndk (Pcar_2023).
Step 3: UTP => CTP. ATP + UTP + Ammonia <=> ADP + Orthophosphate + CTP (R00571, EC 6.3.4.2). Catalysed by CTP synthase: pyrG (Pcar_1945). Alternatively: ATP + UTP + L-Glutamine + H2O <=> ADP + Orthophosphate + CTP + L-Glutamate (R00573, EC 6.3.4.2). Catalysed by CTP synthase: pyrG.
Step 4: CTP <=> CDP. ATP + CDP <=> ADP + CTP (R00570, EC 2.7.4.6). Catalysed by nucleoside-diphosphate kinase: ndk.

[De novo pyrimidine biosynthesis, glutamine (+ PRPP) => UMP (module M00051, partly present)]
Step 1: L-Glutamine => Carbamoyl phosphate. 2 ATP + L-Glutamine + HCO3- + H2O <=> 2 ADP + Orthophosphate + L-Glutamate + Carbamoyl phosphate (R00575, EC 6.3.5.5). Catalysed by carbamoyl-phosphate synthase large subunit: Pcar_1520, carB (Pcar_1612); carbamoyl-phosphate synthase small subunit: carA (Pcar_1613).
Step 2: Carbamoyl phosphate => N-Carbamoyl-L-aspartate. Carbamoyl phosphate + L-Aspartate <=> Orthophosphate + N-Carbamoyl-L-aspartate (R01397, EC 2.1.3.2). Catalysed by aspartate carbamoyltransferase catalytic subunit: pyrB (Pcar_1615).
Step 3: N-Carbamoyl-L-aspartate <=> (S)-Dihydroorotate. (S)-Dihydroorotate + H2O <=> N-Carbamoyl-L-aspartate (R01993, EC 3.5.2.3). Catalysed by dihydroorotase: pyrC (Pcar_1614).
Step 4: (S)-Dihydroorotate <=> Orotate. (S)-Dihydroorotate + NAD+ <=> Orotate + H+ + NADH (R01869, EC 1.3.1.14). Catalysed by dihydroorotate dehydrogenase electron transfer subunit: pyrK (Pcar_1295); dihydroorotate dehydrogenase (NAD+) catalytic subunit: pyrD (Pcar_1296).
Step 5: Orotate + 5-Phospho-alpha-D-ribose 1-diphosphate <=> Orotidine 5'-phosphate. Orotidine 5'-phosphate + Diphosphate <=> Orotate + 5-Phospho-alpha-D-ribose 1-diphosphate (R01870, EC 2.4.2.10). Catalysed by orotate phosphoribosyltransferase: pyrE (Pcar_1325).
Step 6: Orotidine 5'-phosphate => UMP. Orotidine 5'-phosphate <=> UMP + CO2 (R00965, EC 4.1.1.23). Catalysed by orotidine-5'-phosphate decarboxylase: pyrF (Pcar_0684).

[Pyrimidine deoxyribonucleotide biosynthesis, UDP => dTTP (module M00938, partly present)]
Step 1: UDP => dUDP. dUDP + Thioredoxin disulfide + H2O <=> Thioredoxin + UDP (R02018, EC 1.17.4.1). Catalysed by ribonucleoside-diphosphate reductase alpha chain: nrdJ (Pcar_1852).
Step 2: dUDP <=> dUTP. ATP + dUDP <=> ADP + dUTP (R02331, EC 2.7.4.6). Catalysed by nucleoside-diphosphate kinase: ndk.
Step 3: dUTP => dUMP. dUTP + H2O <=> dUMP + Diphosphate (R02100, EC 3.6.1.23). Catalysed by dUTP diphosphatase: dut (Pcar_1563).
Step 4: dUMP => dTMP. 5,10-Methylenetetrahydrofolate + dUMP + NADPH + H+ <=> Tetrahydrofolate + dTMP + NADP+ (R06613, EC 2.1.1.148). Catalysed by thymidylate synthase (FAD): thyX (Pcar_2693).
Step 5: dTMP => dTDP. ATP + dTMP <=> ADP + dTDP (R02094, EC 2.7.4.9). Catalysed by dTMP kinase: tmk (Pcar_1691).
Step 6: dTDP <=> dTTP. ATP + dTDP <=> ADP + dTTP (R02093, EC 2.7.4.6). Catalysed by nucleoside-diphosphate kinase: ndk.

[Deoxyribonucleotide biosynthesis, ADP/GDP/CDP/UDP => dATP/dGTP/dCTP/dUTP (module M00053, partly present)]
Step 1: ADP => dADP. dADP + Thioredoxin disulfide + H2O <=> Thioredoxin + ADP (R02017, EC 1.17.4.1). Catalysed by ribonucleoside-diphosphate reductase alpha chain: nrdJ.
Step 2: dADP => dATP. ATP + dADP <=> ADP + dATP (R01137, EC 2.7.4.6). Catalysed by nucleoside-diphosphate kinase: ndk.
Step 3: New starting compound: GDP => dGDP. dGDP + Thioredoxin disulfide + H2O <=> GDP + Thioredoxin (R02019, EC 1.17.4.1). Catalysed by ribonucleoside-diphosphate reductase alpha chain: nrdJ.
Step 4: dGDP => dGTP. ATP + dGDP <=> ADP + dGTP (R01857, EC 2.7.4.6). Catalysed by nucleoside-diphosphate kinase: ndk.
Step 5: New starting compound: CDP => dCDP. dCDP + Thioredoxin disulfide + H2O <=> Thioredoxin + CDP (R02024, EC 1.17.4.1). Catalysed by ribonucleoside-diphosphate reductase alpha chain: nrdJ.
Step 6: dCDP <=> dCTP. ATP + dCDP <=> ADP + dCTP (R02326, EC 2.7.4.6). Catalysed by nucleoside-diphosphate kinase: ndk.
Step 7: New starting compound: UDP => dUDP. Reaction R02018 (nrdJ), as in step 1 of module M00938.
Step 8: dUDP <=> dUTP. Reaction R02331 (ndk), as in step 2 of module M00938.

[Further reactions]
* Uracil => UMP. UMP + Diphosphate <=> Uracil + 5-Phospho-alpha-D-ribose 1-diphosphate (R00966, EC 2.4.2.9). Catalysed by pyrimidine operon attenuation protein / uracil phosphoribosyltransferase: pyrR (Pcar_1616).
* UMP => Uridine. UMP + H2O <=> Uridine + Orthophosphate (R00963, EC 3.1.3.5). Catalysed by 5'/3'-nucleotidase: surE (Pcar_1426).
* Uridine <=> Uracil. Uridine + Orthophosphate <=> Uracil + alpha-D-Ribose 1-phosphate (R01876, EC 2.4.2.2, 2.4.2.3). Catalysed by uridine phosphorylase: udp (Pcar_2537); purine/pyrimidine-nucleoside phosphorylase: Pcar_1338.
* dUMP => dUDP. ATP + dUMP <=> ADP + dUDP (R02098, EC 2.7.4.9). Catalysed by dTMP kinase: tmk.
* dUMP => Deoxyuridine. dUMP + H2O <=> Deoxyuridine + Orthophosphate (R02102, EC 3.1.3.5). Catalysed by 5'/3'-nucleotidase: surE.
* Deoxyuridine <=> Uracil. Deoxyuridine + Orthophosphate <=> Uracil + 2-Deoxy-D-ribose 1-phosphate (R02484, EC 2.4.2.3). Catalysed by uridine phosphorylase: udp.
* dTMP => Thymidine. dTMP + H2O <=> Thymidine + Orthophosphate (R01569, EC 3.1.3.5). Catalysed by 5'/3'-nucleotidase: surE.
* Thymidine <=> Thymine + 2-Deoxy-D-ribose 1-phosphate. Thymidine + Orthophosphate <=> Thymine + 2-Deoxy-D-ribose 1-phosphate (R01570, EC 2.4.2.2). Catalysed by purine/pyrimidine-nucleoside phosphorylase: Pcar_1338.
* dTTP => dTMP. dTTP + H2O <=> dTMP + Diphosphate (R11323, EC 3.6.1.9, 3.6.1.-). Catalysed by nucleoside triphosphate diphosphatase: mazG (Pcar_1432); nucleoside triphosphate pyrophosphatase: maf-1 (Pcar_0404).
* UTP => UMP. UTP + H2O <=> UMP + Diphosphate (R00662, EC 3.6.1.9, 3.6.1.-). Catalysed by nucleoside triphosphate diphosphatase: mazG; nucleoside triphosphate pyrophosphatase: maf-1; UTP pyrophosphatase: Pcar_3023.
* UTP => dUTP. UTP + Formate <=> dUTP + CO2 + H2O (R11635, EC 1.1.98.6). Catalysed by ribonucleoside-triphosphate reductase (formate): nrdD1 (Pcar_2734).
* CTP => CMP. CTP + H2O <=> CMP + Diphosphate (R00515, EC 3.6.1.9, 3.6.1.-). Catalysed by nucleoside triphosphate diphosphatase: mazG; nucleoside triphosphate pyrophosphatase: maf-1.
* Cytosine <=> Cytidine. Cytidine + Orthophosphate <=> Cytosine + alpha-D-Ribose 1-phosphate (R02296, EC 2.4.2.2). Catalysed by purine/pyrimidine-nucleoside phosphorylase: Pcar_1338.
* CMP => Cytidine. CMP + H2O <=> Cytidine + Orthophosphate (R00511, EC 3.1.3.5). Catalysed by 5'/3'-nucleotidase: surE.
* CMP <=> CDP. ATP + CMP <=> ADP + CDP (R00512, EC 2.7.4.25). Catalysed by CMP/dCMP kinase: cmk (Pcar_1884).
* dCMP => dUMP. dCMP + H2O <=> dUMP + Ammonia (R01663, EC 3.5.4.12). Catalysed by dCMP deaminase: Pcar_1443.
* dCMP => Deoxycytidine. dCMP + H2O <=> Deoxycytidine + Orthophosphate (R01664, EC 3.1.3.5). Catalysed by 5'/3'-nucleotidase: surE.
* dCMP <=> dCDP. ATP + dCMP <=> ADP + dCDP (R01665, EC 2.7.4.25). Catalysed by CMP/dCMP kinase: cmk.
* 2'-Deoxy-5-hydroxymethylcytidine-5'-diphosphate => 2'-Deoxy-5-hydroxymethylcytidine-5'-triphosphate. 2'-Deoxy-5-hydroxymethylcytidine-5'-diphosphate + ATP <=> 2'-Deoxy-5-hydroxymethylcytidine-5'-triphosphate + ADP (R00139, EC 2.7.4.6). Catalysed by nucleoside-diphosphate kinase: ndk.
* Deoxycytidine => Deoxyuridine. Deoxycytidine + H2O <=> Deoxyuridine + Ammonia (R02485, EC 3.5.4.5). Catalysed by cytidine deaminase: cdd (Pcar_2536).
* Cytidine => Uridine. Cytidine + H2O <=> Uridine + Ammonia (R01878, EC 3.5.4.5). Catalysed by cytidine deaminase: cdd.
* CTP => dCTP. CTP + Formate <=> dCTP + CO2 + H2O (R11636, EC 1.1.98.6). Catalysed by ribonucleoside-triphosphate reductase (formate): nrdD1.
* 2',3'-Cyclic UMP => 3'-UMP. 2',3'-Cyclic UMP + H2O <=> 3'-UMP (R03538, EC 3.1.4.16). Catalysed by 2',3'-cyclic-nucleotide 2'-phosphodiesterase: Pcar_2349.
* 3'-UMP => Uridine. 3'-UMP + H2O <=> Uridine + Orthophosphate (R01877, EC 3.1.3.6). Catalysed by 5'/3'-nucleotidase: surE.
* 2',3'-Cyclic CMP => 3'-CMP. 2',3'-Cyclic CMP + H2O <=> 3'-CMP (R03929, EC 3.1.4.16). Catalysed by 2',3'-cyclic-nucleotide 2'-phosphodiesterase: Pcar_2349.
* 3'-CMP => Cytidine. 3'-CMP + H2O <=> Cytidine + Orthophosphate (R02370, EC 3.1.3.6). Catalysed by 5'/3'-nucleotidase: surE.

[Modules complete in this genome]
* Pyrimidine ribonucleotide biosynthesis, UMP => UDP/UTP,CDP/CTP (M00052)
